Peptidoglycan biosynthesis in Rhodococcus pyridinivorans

Class: Cell wall biogenesis. Proteins placed by automatic annotation (unreviewed entries).

Member: D-alanine--D-alanine ligase (EC 6.3.2.4). Genes: ddl (INP59_15120, A0A7M2XIV8)
  2 D-alanine + ATP = D-alanyl-D-alanine + ADP + phosphate + H(+) [RHEA:11224]
Member: UDP-N-acetylmuramate dehydrogenase (EC 1.3.1.98). Genes: murB (INP59_18385, A0A7M2XKC7)
  UDP-N-acetyl-alpha-D-muramate + NADP(+) = UDP-N-acetyl-3-O-(1-carboxyvinyl)-alpha-D-glucosamine + NADPH + H(+) [RHEA:12248]
Member: UDP-N-acetylmuramoyl-L-alanine--D-glutamate ligase (EC 6.3.2.9). Genes: murD (INP59_13835, A0A7M2XH87)
  UDP-N-acetyl-alpha-D-muramoyl-L-alanine + D-glutamate + ATP = UDP-N-acetyl-alpha-D-muramoyl-L-alanyl-D-glutamate + ADP + phosphate + H(+) [RHEA:16429]
Member: UDP-N-acetylglucosamine 1-carboxyvinyltransferase (EC 2.5.1.7). Genes: murA (INP59_08170, A0A7M2XSQ6)
  phosphoenolpyruvate + UDP-N-acetyl-alpha-D-glucosamine = UDP-N-acetyl-3-O-(1-carboxyvinyl)-alpha-D-glucosamine + phosphate [RHEA:18681]
Member: UDP-N-acetylmuramate--L-alanine ligase (EC 6.3.2.8). Genes: murC (INP59_13820, A0A7M2XH90)
  UDP-N-acetyl-alpha-D-muramate + L-alanine + ATP = UDP-N-acetyl-alpha-D-muramoyl-L-alanine + ADP + phosphate + H(+) [RHEA:23372]
Member: UDP-N-acetylmuramoyl-L-alanyl-D-glutamate--2,6-diaminopimelate ligase (EC 6.3.2.13). Genes: murE (INP59_13850, A0A7M2XJA0)
  UDP-N-acetyl-alpha-D-muramoyl-L-alanyl-D-glutamate + meso-2,6-diaminopimelate + ATP = UDP-N-acetyl-alpha-D-muramoyl-L-alanyl-gamma-D-glutamyl-meso-2,6-diaminopimelate + ADP + phosphate + H(+) [RHEA:23676]
Member: peptidoglycan glycosyltransferase (EC 2.4.99.28). Genes: ftsW (INP59_13830, A0A7M2XTV7)
  [GlcNAc-(1->4)-Mur2Ac(oyl-L-Ala-gamma-D-Glu-L-Lys-D-Ala-D-Ala)](n)-di-trans,octa-cis-undecaprenyl diphosphate + beta-D-GlcNAc-(1->4)-Mur2Ac(oyl-L-Ala-gamma-D-Glu-L-Lys-D-Ala-D-Ala)-di-trans,octa-cis-undecaprenyl diphosphate = [GlcNAc-(1->4)-Mur2Ac(oyl-L-Ala-gamma-D-Glu-L-Lys-D-Ala-D-Ala)](n+1)-di-trans,octa-cis-undecaprenyl diphosphate + di-trans,octa-cis-undecaprenyl diphosphate + H(+) [RHEA:23708]
Member: UDP-N-acetylmuramoyl-tripeptide--D-alanyl-D-alanine ligase (EC 6.3.2.10). Genes: murF (INP59_13845, A0A7M2XHD8)
  D-alanyl-D-alanine + UDP-N-acetyl-alpha-D-muramoyl-L-alanyl-gamma-D-glutamyl-meso-2,6-diaminopimelate + ATP = UDP-N-acetyl-alpha-D-muramoyl-L-alanyl-gamma-D-glutamyl-meso-2,6-diaminopimeloyl-D-alanyl-D-alanine + ADP + phosphate + H(+) [RHEA:28374]
Member: phospho-N-acetylmuramoyl-pentapeptide-transferase (EC 2.7.8.13). Genes: mraY (INP59_13840, A0A7T7LEK1)
  UDP-N-acetyl-alpha-D-muramoyl-L-alanyl-gamma-D-glutamyl-meso-2,6-diaminopimeloyl-D-alanyl-D-alanine + di-trans,octa-cis-undecaprenyl phosphate = di-trans,octa-cis-undecaprenyl diphospho-N-acetyl-alpha-D-muramoyl-L-alanyl-D-glutamyl-meso-2,6-diaminopimeloyl-D-alanyl-D-alanine + UMP [RHEA:28386]
Member: undecaprenyldiphospho-muramoylpentapeptide beta-N-acetylglucosaminyltransferase (EC 2.4.1.227). Genes: murG (INP59_13825, A0A7M2XGW1)
  di-trans,octa-cis-undecaprenyl diphospho-N-acetyl-alpha-D-muramoyl-L-alanyl-D-glutamyl-meso-2,6-diaminopimeloyl-D-alanyl-D-alanine + UDP-N-acetyl-alpha-D-glucosamine = di-trans,octa-cis-undecaprenyl diphospho-[N-acetyl-alpha-D-glucosaminyl-(1->4)]-N-acetyl-alpha-D-muramoyl-L-alanyl-D-glutamyl-meso-2,6-diaminopimeloyl-D-alanyl-D-alanine + UDP + H(+) [RHEA:31227]
Member: lipid II isoglutaminyl synthase (glutamine-hydrolyzing) (EC 6.3.5.13); glutaminase (EC 3.5.1.2). Genes: gatD (INP59_01765, A0A495NG94)
  beta-D-GlcNAc-(1->4)-Mur2Ac(oyl-L-Ala-gamma-D-Glu-L-Lys-D-Ala-D-Ala)-di-trans,octa-cis-undecaprenyl diphosphate + L-glutamine + ATP + H2O = beta-D-GlcNAc-(1->4)-Mur2Ac(oyl-L-Ala-D-isoglutaminyl-L-Lys-D-Ala-D-Ala)-di-trans,octa-cis-undecaprenyl diphosphate + L-glutamate + ADP + phosphate + H(+) [RHEA:57928]
  L-glutamine + H2O = L-glutamate + NH4(+) [RHEA:15889]
Member: lipid II isoglutaminyl synthase (glutamine-hydrolyzing) (EC 6.3.5.13). Genes: murT (INP59_01770, A0A7T7LI63)
  beta-D-GlcNAc-(1->4)-Mur2Ac(oyl-L-Ala-gamma-D-Glu-L-Lys-D-Ala-D-Ala)-di-trans,octa-cis-undecaprenyl diphosphate + L-glutamine + ATP + H2O = beta-D-GlcNAc-(1->4)-Mur2Ac(oyl-L-Ala-D-isoglutaminyl-L-Lys-D-Ala-D-Ala)-di-trans,octa-cis-undecaprenyl diphosphate + L-glutamate + ADP + phosphate + H(+) [RHEA:57928]
  beta-D-GlcNAc-(1->4)-Mur2Ac(oyl-L-Ala-gamma-D-Glu-L-Lys-D-Ala-D-Ala)-di-trans,octa-cis-undecaprenyl diphosphate + ATP = beta-D-GlcNAc-(1->4)-Mur2Ac(oyl-L-Ala-gamma-D-O-P-Glu-L-Lys-D-Ala-D-Ala)-di-trans,octa-cis-undecaprenyl diphosphate + ADP [RHEA:59488]
  beta-D-GlcNAc-(1->4)-Mur2Ac(oyl-L-Ala-gamma-D-O-P-Glu-L-Lys-D-Ala-D-Ala)-di-trans,octa-cis-undecaprenyl diphosphate + NH4(+) = beta-D-GlcNAc-(1->4)-Mur2Ac(oyl-L-Ala-D-isoglutaminyl-L-Lys-D-Ala-D-Ala)-di-trans,octa-cis-undecaprenyl diphosphate + phosphate + H(+) [RHEA:57932]
Other members. Genes: murE (INP59_11265, A0A7M2XTS6), INP59_20995 (A0A7T7RN25), INP59_08440 (A0A7T7RPV3)
